Organism: Salvia bowleyana
Source: MapMan bin assignment (PLAZA 5.0)

Genes assigned to this bin (1):
- SalBow6G5574

MapMan bin: Protein translocation > peroxisome > importomer translocation system > receptor monoubiquitination system > ubiquitin ligase component Pex12
Identifier: 23.4.1.3.2
Parent bin: Protein translocation > peroxisome > importomer translocation system > receptor monoubiquitination system
